Gpha2
Organism: Rattus norvegicus (translated from human by orthology)
Identifier: Q925Q4
Protein name: Glycoprotein hormone alpha-2

Regulation collected from pathway and interaction resources:
E2f4 regulates transcription of Gpha2 [HTRIdb; PMID 17531812]
Foxp3 regulates transcription of Gpha2 [HTRIdb; PMID 20554955]